Organism: Labrenzia CP4, genome GCF_001579905.1 (Alphaproteobacteria); 15 of 16 orthologous groups of one pathway present.

- GltA, Citrate synthase (COG0372; EC 2.3.3.16): ACP90_RS00210 (WP_023002323.1, 389 aa), ACP90_RS00215 (WP_062491208.1, 367 aa), ACP90_RS13905 (WP_022998477.1, 430 aa)
- AcnA, Aconitase A (COG1048; EC 4.2.1.3): ACP90_RS02305 (WP_023002755.1, 891 aa)
- AcnB, Aconitase B (COG1049; EC 4.2.1.3): ACP90_RS02310 (WP_062486500.1, 930 aa)
- Icd, Isocitrate dehydrogenase (COG0538; EC 1.1.1.42): ACP90_RS10860 (WP_062488339.1, 405 aa)
- IcdM, Isocitrate dehydrogenase (COG2838; EC 1.1.1.42): ACP90_RS10935 (WP_062488351.1, 738 aa)
- LeuB, Isocitrate dehydrogenase (COG0473; EC 1.1.1.42): ACP90_RS02965 (WP_062486691.1, 370 aa), ACP90_RS08285 (WP_062487854.1, 360 aa), ACP90_RS08290 (WP_062487856.1, 356 aa), ACP90_RS20180 (WP_062489636.1, 371 aa)
- SucA, 2-oxoglutarate dehydrogenase complex, dehydrogenase (E1) component (COG0567; EC 1.2.4.2): ACP90_RS25610 (WP_062490815.1, 995 aa)
- SucD, Succinyl-CoA synthetase, alpha subunit (COG0074; EC 6.2.1.5): ACP90_RS25615 (WP_022999015.1, 302 aa)
- SucC, Succinyl-CoA synthetase, beta subunit (COG0045; EC 6.2.1.5): ACP90_RS25625 (WP_022999017.1, 397 aa)
- SdhA, Succinate dehydrogenase, flavoprotein subunit (COG1053; EC 1.3.5.1): ACP90_RS08370 (WP_062487885.1, 570 aa), ACP90_RS25725 (WP_055657173.1, 608 aa)
- SdhB/FrdB, Succinate dehydrogenase, Fe-S protein subunit (COG0479; EC 1.3.5.1): ACP90_RS25715 (WP_031268685.1, 260 aa)
- TtdA, Fumarate hydratase class I, N-terminal domain (COG1951; EC 4.2.1.2): ACP90_RS16235 (WP_062488935.1, 545 aa)
- FumA, Fumarate hydratase class I, C-terminal domain (COG1838; EC 4.2.1.2): ACP90_RS16235 (WP_062488935.1, 545 aa)
- FumC, Fumarase hydratase, class II (COG0114; EC 4.2.1.2): ACP90_RS13940 (WP_062488680.1, 461 aa)
- Mdh, Malate dehydrogenase (COG0039; EC 1.1.1.37): ACP90_RS25630 (WP_022999018.1, 320 aa)
Not found in this genome: AllD (COG2055)

Pathway or system: TCA cycle.
